L-proline biosynthesis in Geodermatophilus africanus

Class: Amino-acid biosynthesis. Proteins placed by automatic annotation (unreviewed entries).

Sub-pathway: L-glutamate 5-semialdehyde from L-glutamate
Step 1 of 2: glutamate 5-kinase (EC 2.7.2.11). Genes: proB (SAMN05660209_04063, A0A1H3NVG1)
  L-glutamate + ATP = L-glutamyl 5-phosphate + ADP [RHEA:14877]
Step 2 of 2: glutamate-5-semialdehyde dehydrogenase (EC 1.2.1.41). Genes: proA (SAMN05660209_04079, A0A1H3NVU0)
  L-glutamate 5-semialdehyde + phosphate + NADP(+) = L-glutamyl 5-phosphate + NADPH + H(+) [RHEA:19541]

Sub-pathway: L-proline from L-glutamate 5-semialdehyde
Step 1 of 1: pyrroline-5-carboxylate reductase (EC 1.5.1.2). Genes: proC (SAMN05660209_02740, A0A1H3JBI9)
  L-proline + NADP(+) = (S)-1-pyrroline-5-carboxylate + NADPH + 2 H(+) [RHEA:14109]
  L-proline + NAD(+) = (S)-1-pyrroline-5-carboxylate + NADH + 2 H(+) [RHEA:14105]

Not placed at a step:
Other members. Genes: SAMN05660209_04908 (A0A1H3QVR6)
